Phosphatidylcholine biosynthesis in Tichodroma muraria

Class: Phospholipid metabolism. Proteins placed by automatic annotation (unreviewed entries).

Sub-pathway: phosphatidylcholine from phosphocholine
Step 1 of 2: choline-phosphate cytidylyltransferase (EC 2.7.7.15). Genes: Pcyt1a (TICMUR_R10821, A0A850ZH90)
  phosphocholine + CTP + H(+) = CDP-choline + diphosphate [RHEA:18997]

Not placed at a step:
Member. Genes: Pemt (TICMUR_R02727, A0A850ZNP7)
  1-hexadecanoyl-2-(4Z,7Z,10Z,13Z,16Z,19Z-docosahexaenoyl)-sn-glycero-3-phosphoethanolamine + S-adenosyl-L-methionine = 1-hexadecanoyl-2-(4Z,7Z,10Z,13Z,16Z,19Z-docosahexaenoyl)-sn-glycero-3-phospho-N-methylethanolamine + S-adenosyl-L-homocysteine + H(+) [RHEA:70763]
  1,2-di-(9Z,12Z-octadecadienoyl)-sn-glycero-3-phosphoethanolamine + S-adenosyl-L-methionine = 1,2-di-(9Z,12Z-octadecadienoyl)-sn-glycero-3-phospho-N-methylethanolamine + S-adenosyl-L-homocysteine + H(+) [RHEA:70739]
  1-hexadecanoyl-2-(4Z,7Z,10Z,13Z,16Z,19Z-docosahexaenoyl)-sn-glycero-3-phospho-N-methylethanolamine + S-adenosyl-L-methionine = 1-hexadecanoyl-2-(4Z,7Z,10Z,13Z,16Z,19Z-docosahexaenoyl)-sn-glycero-3-phospho-N,N-dimethylethanolamine + S-adenosyl-L-homocysteine + H(+) [RHEA:70767]
  1,2-di-(9Z-octadecenoyl)-sn-glycero-3-phosphoethanolamine + S-adenosyl-L-methionine = 1,2-di-(9Z-octadecenoyl)-sn-glycero-3-phospho-N-methylethanolamine + S-adenosyl-L-homocysteine + H(+) [RHEA:70619]
  1,2-di-(9Z,12Z,15Z-octadecatrienoyl)-sn-glycero-3-phospho-N,N-dimethylethanolamine + S-adenosyl-L-methionine = 1,2-di-(9Z,12Z,15Z-octadecatrienoyl)-sn-glycero-3-phosphocholine + S-adenosyl-L-homocysteine + H(+) [RHEA:70759]
  1,2-di-(9Z,12Z-octadecadienoyl)-sn-glycero-3-phospho-N,N-dimethylethanolamine + S-adenosyl-L-methionine = 1,2-di-(9Z,12Z-octadecadienoyl)-sn-glycero-3-phosphocholine + S-adenosyl-L-homocysteine + H(+) [RHEA:70747]
  1-hexadecanoyl-2-(4Z,7Z,10Z,13Z,16Z,19Z-docosahexaenoyl)-sn-glycero-3-phospho-N,N-dimethylethanolamine + S-adenosyl-L-methionine = 1-hexadecanoyl-2-(4Z,7Z,10Z,13Z,16Z,19Z-docosahexaenoyl)-sn-glycero-3-phosphocholine + S-adenosyl-L-homocysteine + H(+) [RHEA:70771]
  1,2-di-(9Z-octadecenoyl)-sn-glycero-3-phospho-N,N-dimethylethanolamine + S-adenosyl-L-methionine = 1,2-di-(9Z-octadecenoyl)-sn-glycero-3-phosphocholine + S-adenosyl-L-homocysteine + H(+) [RHEA:70623]
  1,2-di-(9Z,12Z,15Z-octadecatrienoyl)-sn-glycero-3-phospho-N-methylethanolamine + S-adenosyl-L-methionine = 1,2-di-(9Z,12Z,15Z-octadecatrienoyl)-sn-glycero-3-phospho-N,N-dimethylethanolamine + S-adenosyl-L-homocysteine + H(+) [RHEA:70755]
  1,2-di-(9Z-octadecenoyl)-sn-glycero-3-phospho-N-methylethanolamine + S-adenosyl-L-methionine = 1,2-di-(9Z-octadecenoyl)-sn-glycero-3-phospho-N,N-dimethylethanolamine + S-adenosyl-L-homocysteine + H(+) [RHEA:46112]
  1,2-di-(9Z,12Z-octadecadienoyl)-sn-glycero-3-phospho-N-methylethanolamine + S-adenosyl-L-methionine = 1,2-di-(9Z,12Z-octadecadienoyl)-sn-glycero-3-phospho-N,N-dimethylethanolamine + S-adenosyl-L-homocysteine + H(+) [RHEA:70743]
  1,2-di-(9Z,12Z,15Z-octadecatrienoyl)-sn-glycero-3-phosphoethanolamine + S-adenosyl-L-methionine = 1,2-di-(9Z,12Z,15Z-octadecatrienoyl)-sn-glycero-3-phospho-N-methylethanolamine + S-adenosyl-L-homocysteine + H(+) [RHEA:70751]
